Carbohydrate-active enzymes of one genome, by CAZy family (locus or protein name [GenBank protein]).
Glycoside Hydrolases (GH) in 93 proteins; GlycosylTransferases (GT) in 27 proteins; Polysaccharide Lyases (PL) in 1 proteins; Carbohydrate Esterases (CE) in 5 proteins; Carbohydrate-Binding Modules (CBM) in 11 proteins

GH1
  HED61_04030 [UJA22775.1]
  HED61_16790 (fragment) [UJA25269.1]
  HED61_03820 [UJA22737.1]
  HED61_03340 [UJA22654.1]
  HED61_00920 [UJA22233.1]
  HED61_12290 [UJA24290.1]
  HED61_02035 [UJA22417.1]
  HED61_14790 [UJA24762.1]
  HED61_12295 (AscB) [UJA24291.1]
  HED61_12980 [UJA24421.1]
  HED61_00465 [UJA22143.1]
  HED61_14905 [UJA24784.1]
  HED61_02060 [UJA22422.1]
  HED61_13995 [UJA24613.1]
  HED61_00895 [UJA22228.1]
  HED61_08495 [UJA23589.1]
  HED61_02480 [UJA22499.1]
  HED61_06620 [UJA23259.1]
GH2
  HED61_00520 [UJA22154.1]
  HED61_15125 [UJA24825.1]
  HED61_14760 [UJA24756.1]
GH3
  HED61_04780 [UJA22914.1]
  HED61_12995 [UJA24424.1]
  HED61_00925 [UJA22234.1]
  HED61_13450 [UJA24510.1]
GH4
  HED61_03515 [UJA22685.1]
  HED61_12300 [UJA24292.1]
  HED61_09175 [UJA25160.1]
GH13
  HED61_03540 (fragment) [UJA22690.1]
  HED61_03545 (GtfA) [UJA22691.1]
  HED61_11580 [UJA24156.1]
  HED61_15455 [UJA24889.1]
GH18
  HED61_15280 [UJA24855.1]
  HED61_15275 [UJA24854.1]
GH20
  HED61_00960 [UJA22241.1]
  HED61_00975 [UJA25095.1]
GH23
  HED61_07775 [UJA23453.1]
  HED61_03595 [UJA22698.1]
GH25
  HED61_06415 [UJA23219.1]
GH28
  HED61_09245 [UJA23727.1]
GH29
  HED61_00970 [UJA22243.1]
  HED61_00950 [UJA22239.1]
  HED61_05075 [UJA25128.1]
GH32
  HED61_13860 [UJA25201.1]
GH35
  HED61_06545 [UJA23244.1]
  HED61_00805 [UJA22210.1]
  HED61_12185 [UJA24269.1]
GH36
  HED61_03535 [UJA22689.1]
  HED61_13405 [UJA24501.1]
  HED61_13700 [UJA24557.1]
  HED61_03320 [UJA22650.1]
GH38
  HED61_13620 [UJA24543.1]
  HED61_16475 [UJA25082.1]
  HED61_00930 [UJA22235.1]
GH42
  HED61_07635 [UJA23426.1]
  HED61_12190 [UJA24270.1]
  HED61_13695 [UJA24556.1]
GH43
  HED61_05245 [UJA23000.1]
  HED61_00515 [UJA22153.1]
  HED61_05260 [UJA23003.1]
  HED61_05240 [UJA22999.1]
GH51
  HED61_05250 [UJA23001.1]
  HED61_15120 [UJA24824.1]
GH65
  HED61_01370 [UJA22319.1]
  HED61_02525 [UJA22508.1]
  HED61_14800 [UJA24764.1]
GH73
  HED61_00765 [UJA22202.1]
  HED61_10165 [UJA23890.1]
  HED61_09355 [UJA23747.1]
GH73+CBM50
  HED61_10610 [UJA23973.1]
  HED61_13300 [UJA24482.1]
  HED61_02440 [UJA22492.1]
GH73+CBM50+CBM50+CBM50+CBM50+CBM50+CBM50
  HED61_01750 [UJA22390.1]
GH76
  HED61_14825 [UJA24768.1]
GH88
  HED61_00795 [UJA22208.1]
GH92
  HED61_13635 [UJA24546.1]
GH94
  HED61_04785 [UJA22915.1]
GH95
  HED61_15115 [UJA24823.1]
GH105
  HED61_15155 [UJA24830.1]
  HED61_02410 [UJA22488.1]
GH113
  HED61_03295 [UJA22646.1]
GH123
  HED61_12970 [UJA24419.1]
GH125
  HED61_14820 [UJA24767.1]
  HED61_13625 [UJA24544.1]
GH130
  HED61_15445 [UJA24887.1]
GH154
  HED61_04165 (fragment) [UJA25120.1]
GH170
  HED61_12860 [UJA24400.1]
  HED61_10535 [UJA23958.1]
  HED61_04915 [UJA22940.1]
GHnc
  HED61_09755 [UJA23818.1]
GT2
  HED61_15510 [UJA24898.1]
  HED61_13220 [UJA24466.1]
  HED61_14630 [UJA24731.1]
  HED61_13215 [UJA24465.1]
  HED61_13200 [UJA24462.1]
  HED61_08340 [UJA23563.1]
GT4
  HED61_13225 [UJA24467.1]
  HED61_08280 [UJA23551.1]
  HED61_12045 [UJA24243.1]
  HED61_08290 [UJA23553.1]
  HED61_05925 [UJA23129.1]
  HED61_12040 [UJA24242.1]
GT5
  HED61_08630 (GlgA) [UJA23612.1]
GT8
  HED61_02020 [UJA22414.1]
GT26
  HED61_08270 [UJA25149.1]
GT28
  HED61_06255 (MurG) [UJA23190.1]
GT32
  HED61_05620 [UJA23072.1]
GT35
  HED61_08635 [UJA23613.1]
GT51
  HED61_12405 [UJA24313.1]
  HED61_01710 [UJA22382.1]
  HED61_10640 [UJA23979.1]
GT108
  HED61_15450 [UJA24888.1]
GT113
  HED61_05950 [UJA23133.1]
GT119
  HED61_11530 [UJA24146.1]
  HED61_10270 [UJA23907.1]
  HED61_01280 [UJA22302.1]
  HED61_10275 [UJA23908.1]
PL12
  HED61_00800 [UJA22209.1]
CE4
  HED61_02850 [UJA22573.1]
  HED61_05295 (fragment) [UJA23009.1]
CE7
  HED61_03335 [UJA22653.1]
  HED61_04770 [UJA22912.1]
CE9
  HED61_09325 (NagA) [UJA23742.1]
CBM34+GH13
  HED61_00450 [UJA22140.1]
CBM48+GH13
  HED61_02485 (PulA) [UJA22500.1]
  HED61_08615 (GlgB) [UJA25155.1]
CBM50
  HED61_16340 [UJA25056.1]
  HED61_07855 [UJA23469.1]
  HED61_14705 [UJA24746.1]
  HED61_10030 [UJA23867.1]

The entry described above is Enterococcus gallinarum EG81.